GDP-L-fucose biosynthesis via de novo pathway in Roseofilum reptotaenium AO1-A

Class: Nucleotide-sugar biosynthesis. Proteins placed by automatic annotation (unreviewed entries).

Sub-pathway: GDP-L-fucose from GDP-alpha-D-mannose
Step 2 of 2: GDP-L-fucose synthase (EC 1.1.1.271). Genes: fcl (BI308_02855, A0A1L9QWM5)
  GDP-beta-L-fucose + NADP(+) = GDP-4-dehydro-alpha-D-rhamnose + NADPH + H(+) [RHEA:18885]
